# Multi-process regulation > Programmed Cell Death (PCD) system > regulatory protein *(ILP)

Organism: Solanum tuberosum
Source: MapMan bin assignment (Mercator4 v7, UniTato)

Genes assigned to this bin (2):
- Soltu.DM.03G034410
- Soltu.DM.07G022370

Identifier: 27.2.7
Parent bin: Multi-process regulation > Programmed Cell Death (PCD) system
